Aminosugar metabolism in Coprococcus eutactus ERR1203946
Subsystem of AGORA2 Coprococcus eutactus ERR1203946, a genome-scale metabolic model of Coprococcus eutactus ERR1203946, version 2.01. It holds 10 reactions and 12 genes.

1. Hexosaminidase, EC 3.2.1.52
   N,N-diacetylchitobiose + H2O <-> 2 N-acetyl-D-glucosamine  (cytosol)
   Genes: ERR1203946.contigs.RAST.CDS.1317 or ERR1203946.contigs.RAST.CDS.2082

2. N-Acetylglucosamine 2-Epimerase, EC 5.1.3.8
   N-acetyl-D-glucosamine <-> N-acetyl-D-mannosamine  (cytosol)
   Genes: ERR1203946.contigs.RAST.CDS.413

3. N-Acetyl-D-Mannosamine Kinase, EC 2.7.1.60
   N-acetyl-D-mannosamine + ATP -> N-acetyl-D-mannosamine 6-phosphate(2-) + ADP + H+  (cytosol)
   Genes: ERR1203946.contigs.RAST.CDS.2908

4. Glutamine-Fructose-6-Phosphate Transaminase, EC 2.6.1.16
   D-Fructose 6-phosphate + L-glutamine -> D-Glucosamine 6-phosphate + L-glutamate  (cytosol)
   Genes: ERR1203946.contigs.RAST.CDS.2404

5. UDP-N-Acetylglucosamine Diphosphorylase, EC 2.7.7.23
   N-Acetyl-D-glucosamine 1-phosphate + H+ + UTP -> Diphosphate + UDP-N-acetyl-alpha-D-glucosamine(2-)  (cytosol)
   Genes: (ERR1203946.contigs.RAST.CDS.251 and (ERR1203946.contigs.RAST.CDS.251 or ERR1203946.contigs.RAST.CDS.155)) or ERR1203946.contigs.RAST.CDS.1581

6. UDP-N-acetylglucosamine 2-epimerase, EC 5.1.3.14
   UDP-N-acetyl-alpha-D-glucosamine(2-) <-> UDP-N-acetyl-D-mannosamine  (cytosol)

7. beta-1,4-N-acetylmannosaminyltransferase, EC 2.4.1.187
   UDP-N-acetyl-D-mannosamine + Undecaprenyl diphospho N-acetyl-glucosamine <-> N-Acetyl-beta-D-mannosaminyl-1,4-N-acetyl-D- glucosaminyldiphosphoundecaprenol + H+ + UDP  (cytosol)
   Genes: ERR1203946.contigs.RAST.CDS.1847

8. UDP-N-Acetylglucosamine 4-Epimerase, EC 5.1.3.7
   UDP-N-acetyl-alpha-D-glucosamine(2-) <-> UDP-N-acetyl-D-galactosamine(2-)  (cytosol)
   Genes: ERR1203946.contigs.RAST.CDS.2041

9. UDP-N-acetylglucosamine 1-carboxyvinyltransferase (EC 2.5.1.7)
   Phosphoenolpyruvate + UDP-N-acetyl-alpha-D-glucosamine(2-) <-> phosphate + UDP-N-acetyl-3-O-(1-carboxyvinyl)-D-glucosamine  (cytosol)
   Genes: ERR1203946.contigs.RAST.CDS.2395

10. UDPgalactopyranose mutase, EC 5.4.99.9
   UDP-D-galactose(2-) -> UDP-D-galacto-1,4-furanose  (cytosol)
   Genes: ERR1203946.contigs.RAST.CDS.2048

Genes: ERR1203946.contigs.RAST.CDS.413, ERR1203946.contigs.RAST.CDS.1317, ERR1203946.contigs.RAST.CDS.2082, ERR1203946.contigs.RAST.CDS.2908, ERR1203946.contigs.RAST.CDS.2404, ERR1203946.contigs.RAST.CDS.1847, ERR1203946.contigs.RAST.CDS.2041, ERR1203946.contigs.RAST.CDS.2395, ERR1203946.contigs.RAST.CDS.251, ERR1203946.contigs.RAST.CDS.155, ERR1203946.contigs.RAST.CDS.1581, ERR1203946.contigs.RAST.CDS.2048